Pyruvate metabolism in Anaeromyxobacter sp. Fw109-5
Subsystem of KBase model GCF_000017505.1, a genome-scale metabolic model of Anaeromyxobacter sp. Fw109-5. It holds 6 reactions and 7 genes.
The model file names no subsystems; reactions are grouped by the subsystem or pathway that their identifiers have in BiGG, VMH, KEGG or MetaCyc, so a group may be only a fragment of its pathway.

1. Acetyl phosphate phosphohydrolase (rxn00227_c0), EC 3.6.1.7
   H2O + Acetylphosphate -> Phosphate + Acetate + H+  (cytosol)
   Genes: ANAE109_RS03770
   KEGG R00317

2. (R)-S-Lactoylglutathione hydrolase (rxn01274_c0), EC 3.1.2.6
   H2O + (R)-S-Lactoylglutathione -> GSH + H+ + D-Lactate  (cytosol)
   Genes: ANAE109_RS18430 and ANAE109_RS09510
   KEGG R01736

3. (R)-S-Lactoylglutathione methylglyoxal-lyase (isomerizing) (rxn01834_c0), EC 4.4.1.5
   (R)-S-Lactoylglutathione <-> GSH + 2-Oxopropanal  (cytosol)
   Genes: ANAE109_RS12095
   KEGG R02530

4. acetyl-CoA:glyoxylate C-acetyltransferase (thioester-hydrolysing, carboxymethyl-forming) (rxn00330_c0), EC 2.3.3.9, 4.1.3.2
   H2O + Acetyl-CoA + Glyoxalate -> CoA + H+ + L-Malate  (cytosol)
   Genes: ANAE109_RS20825
   KEGG R00472

5. (S)-Malate:NADP+ oxidoreductase(oxaloacetate-decarboxylating) (rxn00161_c0), EC 1.1.1.40
   NADP + L-Malate -> NADPH + CO2 + Pyruvate  (cytosol)
   Genes: ANAE109_RS02560
   KEGG R00216

6. ATP:pyruvate,water phosphotransferase (rxn00147_c0), EC 2.7.9.2
   H2O + ATP + Pyruvate -> Phosphate + AMP + Phosphoenolpyruvate + 3 H+  (cytosol)
   Genes: ANAE109_RS13080
   KEGG R00199